Nitrate reduction (denitrification) in Haloferax mediterranei ATCC 33500

Class: Nitrogen metabolism. Proteins placed by automatic annotation (unreviewed entries).

Sub-pathway: dinitrogen from nitrate
Step 4 of 4: nitrous-oxide reductase (EC 1.7.2.4). Genes: C439_00755 (I3R9L6)
  N2 + 2 Fe(III)-[cytochrome c] + H2O = nitrous oxide + 2 Fe(II)-[cytochrome c] + 2 H(+) [RHEA:43108]
